One subsystem of EMBL GEMs Corynebacterium pyruviciproducens ATCC BAA 1742, a genome-scale metabolic model of Corynebacterium pyruviciproducens ATCC BAA 1742: 61 reactions and 29 genes.
The model file names no subsystems; reactions are grouped by the subsystem or pathway that their identifiers have in BiGG, VMH, KEGG or MetaCyc, so a group may be only a fragment of its pathway.

reaction | equation | compartment | EC | gene rule | PMID
D-alanine-D-alanine ligase (reversible) | 2 D-Alanine + ATP <=> ADP + D-Alanyl-D-alanine + H+ + Phosphate | cytosol | 6.3.2.4 | WP_016457354.1 or WP_016457966.1 | -
UDP-N-acetylmuramoyl-L-alanyl-D-glutamyl-meso-2,6-diaminopimeloyl-D-alanyl-D-alanine synthetase | D-Alanyl-D-alanine + ATP + UDP-N-acetylmuramoyl-L-alanyl-D-gamma-glutamyl-meso-2,6-diaminopimelate => ADP + H+ + Phosphate + UDP-N-acetylmuramoyl-L-alanyl-D-glutamyl-meso-2,6-diaminopimeloyl-D-alanyl-D-alanine | cytosol | 6.3.2.10 | WP_016459350.1 | -
Phospho-N-acetylmuramoyl-pentapeptide-transferase (meso-2,6-diaminopimelate) | Undecaprenyl phosphate + UDP-N-acetylmuramoyl-L-alanyl-D-glutamyl-meso-2,6-diaminopimeloyl-D-alanyl-D-alanine => Undecaprenyl-diphospho-N-acetylmuramoyl-L-alanyl-D-glutamyl-meso-2,6-diaminopimeloyl-D-alanyl-D-alanine + UMP | cytosol | 2.7.8.13 | WP_016459349.1 | -
UDP-N-acetylglucosamine-N-acetylmuramyl-(pentapeptide)pyrophosphoryl-undecaprenol N-acetylglucosamine transferase | UDP-N-acetyl-D-glucosamine + Undecaprenyl-diphospho-N-acetylmuramoyl-L-alanyl-D-glutamyl-meso-2,6-diaminopimeloyl-D-alanyl-D-alanine => H+ + Undecaprenyl-diphospho-N-acetylmuramoyl-(N-acetylglucosamine)-L-ala-D-glu-meso-2,6-diaminopimeloyl-D-ala-D-ala + UDP | cytosol | 2.4.1.227 | WP_016459346.1 | -
Fatty-acid-CoA ligase (decanoate transport via vectoral Co-A coupling) | ATP [cytosol] + CoA [cytosol] + Decanoate (n-C10:0) [periplasm] + H+ [periplasm] => AMP [cytosol] + Decanoyl-CoA (n-C10:0CoA) [cytosol] + H+ [cytosol] + Diphosphate [cytosol] | several | - | WP_016457247.1 or WP_016458031.1 | -
Fatty-acid-CoA ligase (dodecanoate transport via vectoral Co-A coupling) | ATP [cytosol] + CoA [cytosol] + Dodecanoate (n-C12:0) [periplasm] + H+ [periplasm] => AMP [cytosol] + Dodecanoyl-CoA (n-C12:0CoA) [cytosol] + H+ [cytosol] + Diphosphate [cytosol] | several | - | WP_016457247.1 or WP_016458031.1 | -
Fatty-acid-CoA thioesterase (dodecanoate) | Dodecanoyl-CoA (n-C12:0CoA) + H2O => CoA + Dodecanoate (n-C12:0) + H+ | cytosol | 3.1.2.2 | - | -
Fatty-acid-CoA ligase (tetradecanoate transport via vectoral Co-A coupling) | ATP [cytosol] + CoA [cytosol] + H+ [periplasm] + Tetradecanoate (n-C14:0) [periplasm] => AMP [cytosol] + H+ [cytosol] + Diphosphate [cytosol] + Tetradecanoyl-CoA (n-C14:0CoA) [cytosol] | several | - | WP_016457247.1 or WP_016458031.1 | -
Fatty-acid-CoA thioesterase (tetradecanoate) | H2O + Tetradecanoyl-CoA (n-C14:0CoA) => CoA + H+ + Tetradecanoate (n-C14:0) | cytosol | 3.1.2.2 | - | -
Acyl-[acyl-carrier-protein] synthetase (n-C14:0) | Acyl carrier protein + ATP + Tetradecanoate (n-C14:0) => AMP + Myristoyl-ACP (n-C14:0ACP) + Diphosphate | cytosol | 6.2.1.20 | - | -
Fatty-acid-CoA ligase (tetradecenoate transport via vectoral Co-A coupling) | ATP [cytosol] + CoA [cytosol] + H+ [periplasm] + Tetradecenoate (n-C14:1) [periplasm] => AMP [cytosol] + H+ [cytosol] + Diphosphate [cytosol] + Tetradecenoyl-CoA (n-C14:1CoA) [cytosol] | several | - | WP_016457247.1 or WP_016458031.1 | -
Fatty-acid-CoA thioesterase (tetradecenoate) | H2O + Tetradecenoyl-CoA (n-C14:1CoA) => CoA + H+ + Tetradecenoate (n-C14:1) | cytosol | - | - | -
Fatty-acid-CoA ligase (hexadecanoate transport via vectoral Co-A coupling) | ATP [cytosol] + CoA [cytosol] + H+ [periplasm] + Hexadecanoate (n-C16:0) [periplasm] => AMP [cytosol] + H+ [cytosol] + Palmitoyl-CoA (n-C16:0CoA) [cytosol] + Diphosphate [cytosol] | several | - | WP_016457247.1 or WP_016458031.1 | -
Fatty-acid-CoA thioesterase (hexadecanoate) | H2O + Palmitoyl-CoA (n-C16:0CoA) => CoA + H+ + Hexadecanoate (n-C16:0) | cytosol | 3.1.2.22 | - | -
Fatty-acid-CoA ligase (hexadecenoate transport via vectoral Co-A coupling) | ATP [cytosol] + CoA [cytosol] + H+ [periplasm] + Hexadecenoate (n-C16:1) [periplasm] => AMP [cytosol] + H+ [cytosol] + Hexadecenoyl-CoA (n-C16:1CoA) [cytosol] + Diphosphate [cytosol] | several | - | WP_016457247.1 or WP_016458031.1 | -
Fatty-acid-CoA thioesterase (hexadecenoate) | H2O + Hexadecenoyl-CoA (n-C16:1CoA) => CoA + H+ + Hexadecenoate (n-C16:1) | cytosol | - | - | -
Fatty-acid-CoA ligase (octadecanoate transport via vectoral Co-A coupling) | ATP [cytosol] + CoA [cytosol] + H+ [periplasm] + Octadecanoate (n-C18:0) [periplasm] => AMP [cytosol] + H+ [cytosol] + Diphosphate [cytosol] + Stearoyl-CoA (n-C18:0CoA) [cytosol] | several | - | WP_016457247.1 or WP_016458031.1 | -
Fatty-acid-CoA thioesterase (octadecanoate) | H2O + Stearoyl-CoA (n-C18:0CoA) => CoA + H+ + Octadecanoate (n-C18:0) | cytosol | 3.1.2.2 | - | -
Acyl-[acyl-carrier-protein] synthetase  (n-C18:0) | Acyl carrier protein + ATP + Octadecanoate (n-C18:0) => AMP + Octadecanoyl-ACP (n-C18:0ACP) + Diphosphate | cytosol | 6.2.1.20 | - | -
Fatty-acid-CoA ligase (octadecenoate transport via vectoral Co-A coupling) | ATP [cytosol] + CoA [cytosol] + H+ [periplasm] + Octadecenoate (n-C18:1) [periplasm] => AMP [cytosol] + H+ [cytosol] + Octadecenoyl-CoA (n-C18:1CoA) [cytosol] + Diphosphate [cytosol] | several | - | WP_016457247.1 or WP_016458031.1 | -
Fatty-acid-CoA thioesterase (octadecenoate) | H2O + Octadecenoyl-CoA (n-C18:1CoA) => CoA + H+ + Octadecenoate (n-C18:1) | cytosol | - | - | -
Acyl-[acyl-carrier-protein] synthetase  (n-C18:1) | Acyl carrier protein + ATP + Octadecenoate (n-C18:1) => AMP + Cis-octadec-11-enoyl-[acyl-carrier protein] (n-C18:1) + Diphosphate | cytosol | - | - | -
Fatty-acid-CoA ligase (hexanoate transport via vectoral Co-A coupling) | ATP [cytosol] + CoA [cytosol] + H+ [periplasm] + Hexanoate (n-C6:0) [periplasm] => AMP [cytosol] + H+ [cytosol] + Hexanoyl-CoA (n-C6:0CoA) [cytosol] + Diphosphate [cytosol] | several | - | WP_016457247.1 or WP_016458031.1 | -
Fatty-acid-CoA thioesterase (hexanoate) | H2O + Hexanoyl-CoA (n-C6:0CoA) => CoA + H+ + Hexanoate (n-C6:0) | cytosol | - | - | -
Fatty-acid-CoA ligase (octanoate transport via vectoral Co-A coupling) | ATP [cytosol] + CoA [cytosol] + H+ [periplasm] + Octanoate (n-C8:0) [periplasm] => AMP [cytosol] + H+ [cytosol] + Octanoyl-CoA (n-C8:0CoA) [cytosol] + Diphosphate [cytosol] | several | - | WP_016457247.1 or WP_016458031.1 | -
Fatty-acid-CoA thioesterase (octanoate) | H2O + Octanoyl-CoA (n-C8:0CoA) => CoA + H+ + Octanoate (n-C8:0) | cytosol | - | - | -
Acyl-[acyl-carrier-protein] synthetase  (n-C8:0) | Acyl carrier protein + ATP + Octanoate (n-C8:0) => AMP + Octanoyl-ACP (n-C8:0ACP) + Diphosphate | cytosol | 6.2.1. | - | -
Glucosamine-1-phosphate N-acetyltransferase | Acetyl-CoA + D-Glucosamine 1-phosphate => N-Acetyl-D-glucosamine 1-phosphate + CoA + H+ | cytosol | 2.3.1.157 | WP_051120495.1 | -
UDP-N-acetylglucosamine diphosphorylase | N-Acetyl-D-glucosamine 1-phosphate + H+ + UTP => Diphosphate + UDP-N-acetyl-D-glucosamine | cytosol | 2.7.7.23 | WP_051120495.1 | -
UDP-N-acetylglucosamine 1-carboxyvinyltransferase | Phosphoenolpyruvate + UDP-N-acetyl-D-glucosamine => Phosphate + UDP-N-acetyl-3-O-(1-carboxyvinyl)-D-glucosamine | cytosol | 2.5.1.7 | WP_040427392.1 | -
UDP-N-acetylenolpyruvoylglucosamine reductase | H+ + NADPH + UDP-N-acetyl-3-O-(1-carboxyvinyl)-D-glucosamine => NADP+ + UDP-N-acetylmuramate | cytosol | 1.3.1.98 | WP_016459054.1 | -
UDP-N-acetylmuramoyl-L-alanine synthetase | L-Alanine + ATP + UDP-N-acetylmuramate => ADP + H+ + Phosphate + UDP-N-acetylmuramoyl-L-alanine | cytosol | 6.3.2.8 | WP_016459345.1 | -
UDP-N-acetylmuramoyl-L-alanyl-D-glutamate synthetase | ATP + D-Glutamate + UDP-N-acetylmuramoyl-L-alanine => ADP + H+ + Phosphate + UDP-N-acetylmuramoyl-L-alanyl-D-glutamate | cytosol | 6.3.2.9 | WP_016459348.1 | -
UDP-N-acetylmuramoyl-L-alanyl-D-glutamyl-meso-2,6-diaminopimelate synthetase | Meso-2,6-Diaminoheptanedioate + ATP + UDP-N-acetylmuramoyl-L-alanyl-D-glutamate => ADP + H+ + Phosphate + UDP-N-acetylmuramoyl-L-alanyl-D-gamma-glutamyl-meso-2,6-diaminopimelate | cytosol | 6.3.2.13 | WP_016459134.1 or WP_016459351.1 | -
Alpha-D-glucose cytidylyltransferase | CTP + D-Glucose 1-phosphate + H+ <=> Diphosphate + CDP-glucose | cytosol | 2.7.7.33 | - | -
CDP glucose 4 6 dehydratase | CDP-glucose => H2O + CDP-4-dehydro-6-deoxy-D-glucose | cytosol | 4.2.1.45 | - | -
CDP 4 dehydro 6 deoxyglucose reductase | H+ + NADH + CDP-4-dehydro-6-deoxy-D-glucose => H2O + NAD+ + CDP-4-dehydro-3-6-dideoxy-D-glucose | cytosol | - | - | -
CDP abequose synthase | H+ + NADH + CDP-4-dehydro-3-6-dideoxy-D-glucose => NAD+ + CDP-abequose | cytosol | - | - | -
Abequosyl transferase | CDP-abequose + Undecaprenyl diphosphate galactose-rhamnose-mannose => CDP + H+ + Undecaprenyl diphosphate galactose-rhamnose-mannose-abequose | cytosol | - | - | -
O-antigen Acetyl-Transferase | Acetyl-CoA + Undecaprenyl diphosphate galactose-rhamnose-mannose-abequose => CoA + Undecaprenyl diphosphate galactose-rhamnose-mannose-abequose-acetyl | cytosol | - | - | -
Glucose-1-phosphate thymidylyltransferase | DTTP + D-Glucose 1-phosphate + H+ => DTDPglucose + Diphosphate | cytosol | 2.7.7.24 | WP_016459020.1 | -
DTDPglucose 4,6-dehydratase | DTDPglucose => DTDP-4-dehydro-6-deoxy-D-glucose + H2O | cytosol | 4.2.1.46 | WP_016459023.1 or WP_016459175.1 | -
DTDP-4-dehydrorhamnose 3,5-epimerase | DTDP-4-dehydro-6-deoxy-D-glucose => DTDP-4-dehydro-6-deoxy-L-mannose | cytosol | 5.1.3.13 | WP_040427784.1 | -
DTDP-4-dehydrorhamnose reductase | DTDP-4-dehydro-6-deoxy-L-mannose + H+ + NADPH => DTDP-L-rhamnose + NADP+ | cytosol | 1.1.1.133 | WP_016458825.1 | -
Rhamnosyl transferase | DTDP-L-rhamnose + Undecaprenyl diphosphate galactose => DTDP + H+ + Undecaprenyl diphosphate galactose-rhamnose | cytosol | - | - | -
Mannosyl transferase | GDP-D-mannose + Undecaprenyl diphosphate galactose-rhamnose => GDP + H+ + Undecaprenyl diphosphate galactose-rhamnose-mannose | cytosol | - | - | -
UTP-glucose-1-phosphate uridylyltransferase (irreversible) | D-Glucose 1-phosphate + H+ + UTP => Diphosphate + UDPglucose | cytosol | 2.7.7.9 | WP_016456999.1 | -
UDPglucose 6-dehydrogenase | H2O + 2 NAD+ + UDPglucose => 3 H+ + 2 NADH + UDP-D-glucuronate | cytosol | 1.1.1.22 | WP_040427453.1 | -
Glutamine-fructose-6-phosphate transaminase | D-Fructose 6-phosphate + L-Glutamine => D-Glucosamine 6-phosphate + L-Glutamate | cytosol | 2.6.1.16 | WP_040427245.1 | -
Phosphoglucosamine mutase | D-Glucosamine 1-phosphate <=> D-Glucosamine 6-phosphate | cytosol | 5.4.2.10 | - | -
Glutamate racemase | D-Glutamate <=> L-Glutamate | cytosol | 5.1.1.3 | WP_016458019.1 | -
Myo-inositol 1-phosphatase | H2O + 1D-myo-Inositol 1-phosphate => Myo-Inositol + Phosphate | cytosol | 3.1.3.25 | WP_016457651.1 or WP_016458729.1 or WP_016459297.1 | -
Murein polymerizing transglycosylase | 2 Undecaprenyl-diphospho-N-acetylmuramoyl-(N-acetylglucosamine)-L-ala-D-glu-meso-2,6-diaminopimeloyl-D-ala-D-ala => 2 H+ + Two linked disacharide pentapeptide murein units (uncrosslinked, middle of chain) + 2 Undecaprenyl diphosphate | extracellular space | - | WP_084594763.1 | -
Murein crosslinking transpeptidase 1A:(A2pm->D-ala) (periplasm) | Two linked disacharide pentapeptide murein units (uncrosslinked, middle of chain) => D-Alanine + Two disacharide linked murein units, pentapeptide crosslinked tetrapeptide (A2pm->D-ala) (middle of chain) | extracellular space | - | WP_084594763.1 | -
Murein crosslinking transpeptidase 1B:(A2pm->A2pm) (periplasm) | Two linked disacharide pentapeptide murein units (uncrosslinked, middle of chain) => D-Alanyl-D-alanine + Two disacharide linked murein units, pentapeptide corsslinked tripeptide (A2pm->A2pm) (middle of chain) | extracellular space | - | WP_084594763.1 | -
Murein polymerizing transglycosylase 2 (three linked units) | Two linked disacharide pentapeptide murein units (uncrosslinked, middle of chain) + Undecaprenyl-diphospho-N-acetylmuramoyl-(N-acetylglucosamine)-L-ala-D-glu-meso-2,6-diaminopimeloyl-D-ala-D-ala => H+ + Three linked disacharide pentapeptide murein units (uncrosslinked, middle of chain) + Undecaprenyl diphosphate | extracellular space | - | WP_084594763.1 | -
Murein crosslinking transpeptidase 1A:(A2pm->D-ala) (periplasm) | Three linked disacharide pentapeptide murein units (uncrosslinked, middle of chain) => 2 D-Alanine + Three disacharide linked murein units (pentapeptide crosslinked tetrapeptide (A2pm->D-ala) tetrapeptide corsslinked tetrapeptide (A2pm->D-ala)) (middle of chain) | extracellular space | - | WP_084594763.1 | -
Undecaprenyl-diphosphatase | H2O + Undecaprenyl diphosphate => H+ + Phosphate + Undecaprenyl phosphate | cytosol | - | WP_005396288.1 | -
Undecaprenol-phosphate galactosephosphotransferase | 2 H+ + Undecaprenyl phosphate + UDPgalactose => UMP + Undecaprenyl diphosphate galactose | cytosol | - | - | -
GDP-mannose phyrophosphatase | GDP-D-mannose + H2O => GMP + 2 H+ + D-Mannose 1-phosphate | cytosol | 3.6.1.21 | - | -
Mannose-1-phosphate guanylyltransferase (GDP) | GDP + H+ + D-Mannose 1-phosphate => GDP-D-mannose + Phosphate | cytosol | 2.7.7.22 | WP_016458823.1 | -

Genes: WP_016457354.1, WP_016457966.1, WP_016457247.1, WP_016458031.1, WP_051120495.1, WP_016459020.1, WP_016456999.1, WP_040427245.1, WP_016458019.1, WP_016458823.1, WP_084594763.1, WP_016457651.1, WP_016458729.1, WP_016459297.1, WP_016459349.1, WP_040427784.1, WP_016458825.1, WP_016459023.1, WP_016459175.1, WP_016459134.1, WP_016459351.1, WP_040427392.1, WP_016459346.1, WP_016459348.1, WP_016459345.1, WP_016459054.1, WP_005396288.1, WP_040427453.1, WP_016459350.1

Subsystem: Cell Envelope Biosynthesis